L-phenylalanine biosynthesis in Methylovirgula ligni

Class: Amino-acid biosynthesis. Proteins placed by automatic annotation (unreviewed entries).

Sub-pathway: phenylpyruvate from prephenate
Step 1 of 1: prephenate dehydratase (EC 4.2.1.51). Genes: DES32_1441 (A0A3D9YYS6)
  prephenate + H(+) = 3-phenylpyruvate + CO2 + H2O [RHEA:21648]
